AGORA2 Clostridiales incertae sedis nov ERR1022334: Thiamine metabolism
Organism: Clostridiales incertae sedis nov ERR1022334
6 reactions and 4 genes.

1. 4-amino-2-methyl-5-phosphomethylpyrimidine synthetase (AMPMS2)
   5-amino-1-(5-phospho-D-ribosyl)imidazole + H2O + NAD+ → 4-Amino-2-methyl-5-phosphomethylpyrimidine + 2 Formate + 3 H+ + NADH  (cytosol)
   Genes: Clostridiales_incertae_sedis_nov_ERR1022334.RAST.CDS.2310
   MetaNetX MNXR68362

2. phosphomethylpyrimidine kinase (PMPK), EC 2.7.4.7
   4-Amino-2-methyl-5-phosphomethylpyrimidine + ATP → 2-Methyl-4-amino-5-hydroxymethylpyrimidine diphosphate + ADP  (cytosol)
   Genes: Clostridiales_incertae_sedis_nov_ERR1022334.RAST.CDS.2180
   MetaNetX MNXR69768

3. thiamine-phosphate diphosphorylase (TMPPP), EC 2.5.1.3
   2-Methyl-4-amino-5-hydroxymethylpyrimidine diphosphate + 4-Methyl-5-(2-phosphoethyl)-thiazole + H+ → Diphosphate + Thiamin monophosphate  (cytosol)
   Genes: Clostridiales_incertae_sedis_nov_ERR1022334.RAST.CDS.2181
   MetaNetX MNXR55960

4. 4-amino-2-methyl-5-phosphomethylpyrimidine synthetase (AMPMS3)
   5-amino-1-(5-phospho-D-ribosyl)imidazole + S-Adenosyl-L-methionine → 4-Amino-2-methyl-5-phosphomethylpyrimidine + carbon monoxide + 5-Deoxyadenosine + Formate + 2 H+ + L-methionine  (cytosol)
   Genes: Clostridiales_incertae_sedis_nov_ERR1022334.RAST.CDS.2310

5. hydroxymethylpyrimidine kinase (ATP) (HMPK1), EC 2.7.1.49
   4-Amino-5-hydroxymethyl-2-methylpyrimidine + ATP → 4-Amino-2-methyl-5-phosphomethylpyrimidine + ADP + H+  (cytosol)
   Genes: Clostridiales_incertae_sedis_nov_ERR1022334.RAST.CDS.2180
   MetaNetX MNXR2985

6. Thiamin Pyrophosphokinase (Ec 2.7.6.2) (TMDPK)
   ATP + Thiamin → AMP + H+ + Thiamine diphosphate  (cytosol)
   Genes: Clostridiales_incertae_sedis_nov_ERR1022334.RAST.CDS.918
   KEGG R00619; MetaNetX MNXR104886

Genes: Clostridiales_incertae_sedis_nov_ERR1022334.RAST.CDS.2310, Clostridiales_incertae_sedis_nov_ERR1022334.RAST.CDS.2180, Clostridiales_incertae_sedis_nov_ERR1022334.RAST.CDS.918, Clostridiales_incertae_sedis_nov_ERR1022334.RAST.CDS.2181